# Predicted complex GDE1-LRATD2
Organism: Homo sapiens
Complex Portal accession: CPX-17778

Components:
- LRATD2 (Protein LRATD2, UniProt Q96KN1)
- GDE1 (Glycerophosphodiester phosphodiesterase 1, UniProt Q9NZC3)

hu.MAP: huMAP3_01578.1
Evidence: machine learning method evidence used in automatic assertion (ECO:0008004)